L-threonine biosynthesis in Billgrantia tianxiuensis

Class: Amino-acid biosynthesis. Proteins placed by automatic annotation (unreviewed entries).

Sub-pathway: L-threonine from L-aspartate
Step 1 of 5: aspartate kinase (EC 2.7.2.4). Genes: EKK97_03325 (A0A6I6SQE5), EKK97_22225 (A0A6I6SUV9)
  L-aspartate + ATP = 4-phospho-L-aspartate + ADP [RHEA:23776]
Step 2 of 5: aspartate-semialdehyde dehydrogenase (EC 1.2.1.11). Genes: asd (EKK97_14305, A0A6I6SMS2)
  L-aspartate 4-semialdehyde + phosphate + NADP(+) = 4-phospho-L-aspartate + NADPH + H(+) [RHEA:24284]
Step 3 of 5: homoserine dehydrogenase (EC 1.1.1.3). Genes: EKK97_19735 (A0A6I6SL93), EKK97_02765 (A0A6I6SLI9)
  L-homoserine + NAD(+) = L-aspartate 4-semialdehyde + NADH + H(+) [RHEA:15757]
Step 4 of 5: homoserine kinase (EC 2.7.1.39). Genes: thrB (EKK97_21755, A0A6I6SSI8)
  L-homoserine + ATP = O-phospho-L-homoserine + ADP + H(+) [RHEA:13985]
Step 5 of 5: threonine synthase (EC 4.2.3.1). Genes: EKK97_02770 (A0A6I6SH64)
  O-phospho-L-homoserine + H2O = L-threonine + phosphate [RHEA:10840]
